5-phospho-alpha-D-ribose 1-diphosphate biosynthesis in Thalassotalea algicola

Class: Metabolic intermediate biosynthesis. Proteins placed by automatic annotation (unreviewed entries).

Sub-pathway: 5-phospho-alpha-D-ribose 1-diphosphate from D-ribose 5-phosphate (route I)
Step 1 of 1: ribose-phosphate diphosphokinase (EC 2.7.6.1). Genes: prs (HII17_17280, A0A7Y0LEY9)
  D-ribose 5-phosphate + ATP = 5-phospho-alpha-D-ribose 1-diphosphate + AMP + H(+) [RHEA:15609]

Not placed at a step:
Member: phosphopentomutase (EC 5.4.2.7). Genes: deoB (HII17_08280, A0A7Y0LBU4)
  2-deoxy-alpha-D-ribose 1-phosphate = 2-deoxy-D-ribose 5-phosphate [RHEA:27658]
  alpha-D-ribose 1-phosphate = D-ribose 5-phosphate [RHEA:18793]
